A KEGG organism pathway
Organism: Sinomonas cyclohexanicum (Prokaryotes > Bacteria > Actinomycetota > Sinomonas)
Derived from the reference map by orthology, which does not show that the pathway is active here.

## Reaction sequence 1
(1) D-Galactose <=> alpha-D-Galactose (R10619, EC 5.1.3.3). Catalysed by aldose 1-epimerase: SCMU_04940, galM (SCMU_12350).
(2) alpha-D-Galactose => alpha-D-Galactose 1-phosphate. ATP + alpha-D-Galactose <=> ADP + alpha-D-Galactose 1-phosphate (R01092, EC 2.7.1.6). Catalysed by galactokinase: galK (SCMU_12320).
(3) alpha-D-Galactose 1-phosphate + UDP-glucose <=> UDP-alpha-D-galactose + D-Glucose 1-phosphate. UDP-glucose + alpha-D-Galactose 1-phosphate <=> D-Glucose 1-phosphate + UDP-alpha-D-galactose (R00955, EC 2.7.7.12). Catalysed by UDPglucose--hexose-1-phosphate uridylyltransferase: galT (SCMU_12330).
(4) UDP-alpha-D-galactose <=> UDP-glucose. UDP-glucose <=> UDP-alpha-D-galactose (R00291, EC 5.1.3.2). Catalysed by UDP-glucose 4-epimerase: SCMU_13060, galE_1 (SCMU_27380), galE_2 (SCMU_29140).

## Further reactions
- UDP-alpha-D-galactose <=> UDP-alpha-D-galactofuranose (R00505, EC 5.4.99.9). Catalysed by UDP-galactopyranose mutase: SCMU_26170.
- D-Tagatose 6-phosphate <=> D-Tagatose 1,6-bisphosphate. D-Tagatose 6-phosphate + ATP <=> D-Tagatose 1,6-bisphosphate + ADP (R03236, EC 2.7.1.11). Catalysed by ATP-dependent phosphofructokinase / diphosphate-dependent phosphofructokinase: pfkA_1 (SCMU_30410), pfkA_2 (SCMU_40610).
- Lactose => alpha-D-Glucose + D-Galactose. Lactose + H2O <=> alpha-D-Glucose + D-Galactose (R01678, EC 3.2.1.23). Catalysed by beta-galactosidase: lacZ_1 (SCMU_06500), lacZ_2 (SCMU_23350).
- alpha-D-Glucose <=> alpha-D-Glucose 6-phosphate. ATP + alpha-D-Glucose <=> ADP + alpha-D-Glucose 6-phosphate (R01786, EC 2.7.1.2). Catalysed by glucokinase: SCMU_07070, SCMU_17570.
- Galactan => D-Galactose. Galactan + H2O <=> D-Galactose + Galactan (R01105, EC 3.2.1.23). Catalysed by beta-galactosidase: lacZ_1, lacZ_2.
- alpha-D-Galactosyl-(1->3)-1D-myo-inositol <=> D-Galactose + myo-Inositol. alpha-D-Galactosyl-(1->3)-1D-myo-inositol + H2O <=> myo-Inositol + D-Galactose (R01194, EC 3.2.1.22). Catalysed by alpha-galactosidase: galA (SCMU_33250).
- Raffinose => Sucrose. Raffinose + H2O <=> D-Galactose + Sucrose (R01103, EC 3.2.1.22). Catalysed by alpha-galactosidase: galA.
- Sucrose => D-Glucose + D-Fructose. Sucrose + H2O <=> D-Fructose + D-Glucose (R00801, EC 3.2.1.10, 3.2.1.20, 3.2.1.26). Catalysed by oligo-1,6-glucosidase: agl (SCMU_10640); alpha-glucosidase: SCMU_08060, SCMU_08100, SCMU_30740; beta-fructofuranosidase: SCMU_31570.
- Raffinose => Melibiose. Raffinose + H2O <=> Melibiose + D-Fructose (R02410, EC 3.2.1.26). Catalysed by beta-fructofuranosidase: SCMU_31570.
- Melibiose => D-Galactose + D-Glucose. Melibiose + H2O <=> D-Galactose + D-Glucose (R01101, EC 3.2.1.22). Catalysed by alpha-galactosidase: galA.
- Stachyose => D-Galactose + Raffinose. Stachyose + H2O <=> Raffinose + D-Galactose (R03634, EC 3.2.1.22). Catalysed by alpha-galactosidase: galA.
- Stachyose => D-Gal alpha 1->6D-Gal alpha 1->6D-Glucose. Stachyose + H2O <=> D-Gal alpha 1->6D-Gal alpha 1->6D-Glucose + D-Fructose (R03635, EC 3.2.1.26). Catalysed by beta-fructofuranosidase: SCMU_31570.
- D-Gal alpha 1->6D-Gal alpha 1->6D-Glucose => Melibiose + D-Galactose. D-Gal alpha 1->6D-Gal alpha 1->6D-Glucose + H2O <=> D-Galactose + Melibiose (R05549, EC 3.2.1.22). Catalysed by alpha-galactosidase: galA.
- D-Glucose 1-phosphate <=> UDP-glucose. UTP + D-Glucose 1-phosphate <=> Diphosphate + UDP-glucose (R00289, EC 2.7.7.9). Catalysed by UTP--glucose-1-phosphate uridylyltransferase: SCMU_26010, SCMU_28190.
- D-Glucose 1-phosphate <=> alpha-D-Glucose 6-phosphate (R00959, EC 5.4.2.2). Catalysed by phosphoglucomutase: SCMU_02890.
- 3-beta-D-Galactosyl-sn-glycerol <=> Glycerol + D-Galactose. 3-beta-D-Galactosyl-sn-glycerol + H2O <=> D-Galactose + Glycerol (R01104, EC 3.2.1.22). Catalysed by alpha-galactosidase: galA.
- Epimelibiose <=> D-Mannose + D-Galactose. Epimelibiose + H2O <=> D-Mannose + D-Galactose (R01329, EC 3.2.1.22). Catalysed by alpha-galactosidase: galA.
- Melibiitol <=> D-Sorbitol + D-Galactose. Melibiitol + H2O <=> D-Sorbitol + D-Galactose (R02926, EC 3.2.1.22). Catalysed by alpha-galactosidase: galA.

Name of this pathway: Galactose metabolism - Sinomonas cyclohexanicum
KEGG pathway ccyc00052
Class: Metabolism > Carbohydrate metabolism

## Modules complete in this genome
- Galactose degradation, Leloir pathway, galactose => alpha-D-glucose-1P (M00632)
- UDP-Gal biosynthesis, Gal => UDP-Gal (M00554)
- UDP-Galf biosynthesis, UDP-Glc => UDP-Galf (M01004)
